Galactose metabolism in Planktothrix paucivesiculata PCC 9631
Subsystem of EMBL GEMs Planktothrix paucivesiculata PCC 9631, a genome-scale metabolic model of Planktothrix paucivesiculata PCC 9631. It holds 5 reactions and 2 genes.
The model file names no subsystems; reactions are grouped by the subsystem or pathway that their identifiers have in BiGG, VMH, KEGG or MetaCyc, so a group may be only a fragment of its pathway.

1. 6-phospho-beta-galactosidase
   H2O + Lactose-6-phosphate => D-Glucose + D-Galactose 6-phosphate  (cytosol)
   Genes: WP_083624676.1

2. Galactose-6-phosphate isomerase
   D-Galactose 6-phosphate <=> D-Tagatose 6-phosphate  (cytosol)

3. Galactose 1 phosphate uridylyltransferase, EC 2.7.7.64
   Alpha-D-Galactose 1-phosphate + H+ + UTP <=> Diphosphate + UDPgalactose  (cytosol)
   Genes: WP_083622309.1

4. Beta-glucuronidase (tryptophanyl)
   H2O + Tryptophanyl-beta-D-glucuronide => D-Glucuronate + H+ + L-Tryptophan  (cytosol)

5. Glucuronosyltransferase (tryptophanyl)
   L-Tryptophan + UDP-D-glucuronate <=> UDP + Tryptophanyl-beta-D-glucuronide  (cytosol)